Glutamine biosynthesis in Nodosilinea sp. E11

Genome GCF_032813545.1 (Cyanobacteriota); 6 of 6 orthologous groups present.

- GdhA, Glutamate dehydrogenase (COG0334; EC 1.4.1.2;EC 1.4.1.4): RRF56_RS17975 (WP_317034534.1, 430 aa)
- GlnA, Glutamine synthetase (COG0174; EC 6.3.1.2): RRF56_RS18375 (WP_317034611.1, 441 aa), RRF56_RS18390 (WP_317034614.1, 454 aa), RRF56_RS18415 (WP_317034619.1, 499 aa), RRF56_RS21110 (WP_317035129.1, 453 aa), RRF56_RS22200 (WP_317035326.1, 472 aa)
- GltB1, Glutamate synthase domain 1 (COG0067; EC 1.4.1.13): RRF56_RS10000 (WP_317037496.1, 1560 aa), RRF56_RS13685 (WP_317038198.1, 1531 aa)
- GltB2, Glutamate synthase domain 2 (COG0069; EC 1.4.1.13): RRF56_RS10000 (WP_317037496.1, 1560 aa), RRF56_RS13685 (WP_317038198.1, 1531 aa)
- GltB3, Glutamate synthase domain 3 (COG0070; EC 1.4.1.13): RRF56_RS10000 (WP_317037496.1, 1560 aa), RRF56_RS13685 (WP_317038198.1, 1531 aa)
- GltD, NADPH-dependent glutamate synthase small chain (COG0493; EC 1.4.1.13): RRF56_RS13680 (WP_317038197.1, 494 aa)
